Ubiquinone biosynthesis in Pseudoalteromonas tunicata D2

Class: Cofactor biosynthesis. Proteins placed by automatic annotation (unreviewed entries).

Member: chorismate lyase (EC 4.1.3.40). Genes: ubiC (PTD2_13689, A4C7C2)
  chorismate = 4-hydroxybenzoate + pyruvate [RHEA:16505]
Member: 4-hydroxybenzoate polyprenyltransferase (EC 2.5.1.39). Genes: ubiA (PTD2_13684, A4C7C1)
  all-trans-octaprenyl diphosphate + 4-hydroxybenzoate = 4-hydroxy-3-(all-trans-octaprenyl)benzoate + diphosphate [RHEA:27782]
Member: 2-methoxy-6-polyprenyl-1,4-benzoquinol methylase (EC 2.1.1.201); demethylmenaquinone methyltransferase (EC 2.1.1.163). Genes: ubiE (PTD2_00282, A4CF51)
  a 2-methoxy-6-(all-trans-polyprenyl)benzene-1,4-diol + S-adenosyl-L-methionine = a 5-methoxy-2-methyl-3-(all-trans-polyprenyl)benzene-1,4-diol + S-adenosyl-L-homocysteine + H(+) [RHEA:28286]
  a 2-demethylmenaquinol + S-adenosyl-L-methionine = a menaquinol + S-adenosyl-L-homocysteine + H(+) [RHEA:42640]
Member: 4-hydroxy-3-polyprenylbenzoate decarboxylase (EC 4.1.1.98). Genes: ubiD (PTD2_09444, A4CFC2)
  a 4-hydroxy-3-(all-trans-polyprenyl)benzoate + H(+) = a 2-(all-trans-polyprenyl)phenol + CO2 [RHEA:41680]
Member: 3-demethylubiquinol 3-O-methyltransferase (EC 2.1.1.64); 2-polyprenyl-6-hydroxyphenol methylase (EC 2.1.1.222). Genes: ubiG (PTD2_19882, A4C9Q2)
  a 3-demethylubiquinol + S-adenosyl-L-methionine = a ubiquinol + S-adenosyl-L-homocysteine + H(+) [RHEA:44380]
  a 3-(all-trans-polyprenyl)benzene-1,2-diol + S-adenosyl-L-methionine = a 2-methoxy-6-(all-trans-polyprenyl)phenol + S-adenosyl-L-homocysteine + H(+) [RHEA:31411]
Other members. Genes: PTD2_13264 (A4C737), ubiK (PTD2_06534, A4C7W2), PTD2_14772 (A4CCL9), PTD2_14777 (A4CCM0), PTD2_16207 (A4CDF6), ubiB (PTD2_00272, A4CF49), ubiJ (PTD2_00277, A4CF50)
